Organism: Arabidopsis thaliana

Receptors in cell-cell communication lists:
- AT4G27290: listed by PlantPhoneDB; from STRING

Ligand: PG1